Organism: Palleronia LCG004, genome GCF_032931615.1 (Alphaproteobacteria); 1 of 4 orthologous groups of one pathway present.

- TamB, Autotransporter translocation and assembly protein TamB (COG2911): RVY76_RS13320 (WP_317374623.1, 1589 aa)
Not found in this genome: FhaC (COG2831), Hia (COG5295), EstA (COG5571)

Pathway or system: Type V secretion system.
